One subsystem of EMBL GEMs Caballeronia zhejiangensis OP 1, a genome-scale metabolic model of Caballeronia zhejiangensis OP 1: 19 reactions and 23 genes.
The model file names no subsystems; reactions are grouped by the subsystem or pathway that their identifiers have in BiGG, VMH, KEGG or MetaCyc, so a group may be only a fragment of its pathway.

reaction | equation | compartment | EC | gene rule | PMID
4 hydroxybenzoate NADPHoxygen oxidoreductase  3 hydroxylating | 4-Hydroxybenzoate + H+ + NADPH + O2 -> H2O + NADP+ + 3,4-Dihydroxybenzoate | cytosol | 1.14.13.33 | LDZ23_RS17820 [WP_008353390_1] | -
Protocatechuate 3 4 dioxygenase | O2 + 3,4-Dihydroxybenzoate -> 2 H+ + Cis,cis-Butadiene-1,2,4-tricarboxylate | cytosol | 1.13.11.3 | pcaG [WP_008353765_1] and pcaH [WP_033536333_1] | -
MUCCY kt | H+ + Cis,cis-Butadiene-1,2,4-tricarboxylate -> 4-Carboxymuconolactone | cytosol | 5.5.1.2 | WP_034472029.1 | -
4CMLCL kt | H+ + 4-Carboxymuconolactone -> CO2 + 5-Oxo-4,5-dihydrofuran-2-acetate | cytosol | 4.1.1.44 | pcaC [WP_008350165_1] | -
Mucolactone isomerase | Mucolactone <-> 5-Oxo-4,5-dihydrofuran-2-acetate | cytosol | 5.3.3.4 | catC [WP_008347582_1] | -
3-oxoadipate enol-lactone hydrolase | H2O + 5-Oxo-4,5-dihydrofuran-2-acetate -> H+ + 3-Oxoadipate | cytosol | 3.1.1.24 | WP_034472027.1 | -
3-oxoadipate CoA-transferase | Succinyl-CoA + 3-Oxoadipate -> 3-Oxoadipyl-CoA + Succinate | cytosol | 2.8.3.6 | LDZ23_RS05725 [WP_034472035_1] and WP_034472038.1 | -
Benzoate 1,2-dioxygenase | H+ + NADH + O2 + Benzoate -> NAD+ + Cis-1,2-Dihydroxycyclohexa-3,5-diene-1-carboxylate | cytosol | 1.14.12.10 | (WP_008344899.1 and WP_008344901.1) or (WP_008344899.1 and WP_008344901.1 and WP_008344902.1) or (WP_008344899.1 and WP_008344901.1 and LDZ23_RS25365 [WP_033536408_1]) | -
1,2-dihydrodihydroxybenzoate dehydrogenase | NAD+ + Cis-1,2-Dihydroxycyclohexa-3,5-diene-1-carboxylate -> CO2 + NADH + Catechol | cytosol | 1.3.1.25 | WP_034474261.1 | -
Catechol 1,2-dioxygenase; | O2 + Catechol -> 2 H+ + Cis,cis-Muconate | cytosol | 1.13.11.1 | WP_008344904.1 or WP_008346707.1 or catA [WP_008347586_1] | -
Muconate cycloisomerase | H+ + Cis,cis-Muconate <-> Mucolactone | cytosol | 5.5.1.1 | LDZ23_RS25350 [WP_008347583_1] | -
Feruloyl coenzyme A synthetase  AMP forming | ATP + CoA + 3,4-Dihydroxy-trans-cinnamate -> AMP + Diphosphate + Caffeoyl-CoA | cytosol | 6.2.1.12 | LDZ23_RS24620 [WP_008347323_1] | -
Enoyl CoA hydratasealdolase | H2O + Caffeoyl-CoA -> Acetyl-CoA + 3,4-dihydroxybenzaldehyde | cytosol | - | - | -
VNDH 3 | H2O + NAD+ + 3,4-dihydroxybenzaldehyde -> 2 H+ + NADH + 3,4-Dihydroxybenzoate | cytosol | - | LDZ23_RS23375 [WP_008348953_1] | -
Dehydroshikimate dehydratase | 3-Dehydroshikimate -> H2O + 3,4-Dihydroxybenzoate | cytosol | 4.2.1.118 | WP_033536690.1 | -
Feruloyl coenzyme A synthetase  AMP forming | ATP + CoA + Ferulate -> AMP + Diphosphate + Feruloyl-CoA | cytosol | 6.2.1.34 | LDZ23_RS24620 [WP_008347323_1] | -
Enoyl coa hydratasealdolase | H2O + Feruloyl-CoA -> Acetyl-CoA + Vanillin | cytosol | 4.1.2.41 | - | -
VanillinNAD oxidoreductase | H2O + NAD+ + Vanillin -> 2 H+ + NADH + Vanillate | cytosol | 1.2.1.67 | LDZ23_RS23375 [WP_008348953_1] | -
Vanillateoxygen oxidoreductase  demethylating | H+ + NADH + O2 + Vanillate -> Formaldehyde + H2O + NAD+ + 3,4-Dihydroxybenzoate | cytosol | 1.14.13.82 | LDZ23_RS28025 [WP_008345995_1] and LDZ23_RS18130 [WP_034471765_1] | -

Subsystem: Aromatic Compounds Degradation, B Ketoadipate pathway